A KEGG organism pathway
Organism: Dasypus novemcinctus (nine-banded armadillo) (Eukaryotes > Animals > Mammals > other Eutheria)
Derived from the reference map by orthology, which does not show that the pathway is active here.

Interactions and regulation (reference wiring, genes placed by orthology)
  ELF2/ELF1/ELF4 induces expression of CASP7.
  PRDX2/PRDX4 inhibits XIAP.
  XIAP inhibits CASP7 and TRAF4.
  CASP7 inhibits LMNB1/LMNB2, EIF5 and PARP1.
  TRAF4 activates MAP3K5.
  MAP3K5 indirectly activates MAPK10/MAPK8/MAPK9.
  MAPK10/MAPK8/MAPK9 activates JUN by phosphorylation.
  JUN induces expression of DUSP10.
  DUSP10 inhibits MAPK10/MAPK8/MAPK9.
  EIF2AK3 activates ATF4/101410879 [ATF4].
  ATF4/101410879 [ATF4] inhibits and represses expression of XIAP.
  HTRA2 inhibits XIAP.
  CASP8 activates CASP7.
  EGFR activates KRAS.
  KRAS activates BRAF.
  BRAF activates MAPK1/MAPK3.
  The complex of STK3 + SAV1 + LATS1/LATS2 inhibits and represses expression of XIAP.
  ATM activates TP63.
  ATR activates TP63.
  TRAF6 activates the complex of TAB2 + MAP3K7.
  MAP3K7 activates MAP2K7 by phosphorylation.
  MAP2K7 activates MAPK10/MAPK8/MAPK9 by phosphorylation.

Genes
  APAF1 (101432735): apoptotic protease-activating factor 1 isoform X2 [K02084]
  BOK (101434222): Bcl-2-related ovarian killer protein [K02561]
  TRAF6 (101438500): TNF receptor-associated factor 6 [K03175; EC 2.3.2.27]
  EIF5 (101414384): translation initiation factor 5 [K03262]
  PRDX2 (101436494): peroxiredoxin 2/4 [K03386; EC 1.11.1.24]
  PRDX4 (101446140): peroxiredoxin 2/4 [K03386; EC 1.11.1.24]
  EGFR (105746538): epidermal growth factor receptor [K04361; EC 2.7.10.1]
  BRAF (101411989): LOW QUALITY PROTEIN: serine/threonine-protein kinase B-raf [K04365; EC 2.7.11.1]
  MAPK1 (101430570): mitogen-activated protein kinase 1 [K04371; EC 2.7.11.24]
  MAPK3 (101435742): mitogen-activated protein kinase 3 [K04371; EC 2.7.11.24]
  101410879: cyclic AMP-dependent transcription factor ATF-4-like [K04374]
  ATF4 (101410933): cyclic AMP-dependent transcription factor ATF-4 [K04374]
  CASP7 (101429170): caspase-7 [K04397; EC 3.4.22.60]
  CASP8 (101432853): caspase-8 [K04398; EC 3.4.22.61]
  TAB2 (101447376): TGF-beta-activated kinase 1 and MAP3K7-binding protein 2 isoform X1 [K04404]
  STK3 (101419458): serine/threonine-protein kinase 3 [K04412]
  MAP3K5 (101411083): mitogen-activated protein kinase kinase kinase 5 [K04426; EC 2.7.11.25]
  MAP3K7 (101416090): mitogen-activated protein kinase kinase kinase 7 isoform X1 [K04427; EC 2.7.11.25]
  MAP2K7 (101420451): dual specificity mitogen-activated protein kinase kinase 7 isoform X1 [K04431; EC 2.7.12.2]
  MAPK10 (101416102): mitogen-activated protein kinase 10 isoform X1 [K04440; EC 2.7.11.24]
  MAPK8 (101421932): mitogen-activated protein kinase 8 isoform X1 [K04440; EC 2.7.11.24]
  MAPK9 (101423710): mitogen-activated protein kinase 9 [K04440; EC 2.7.11.24]
  JUN (101412001): transcription factor AP-1 [K04448]
  XIAP (101435770): E3 ubiquitin-protein ligase XIAP [K04725; EC 2.3.2.27]
  AIFM1 (101442969): apoptosis-inducing factor 1, mitochondrial isoform X1 [K04727; EC 1.-.-.-]
  ATM (101418100): serine-protein kinase ATM [K04728; EC 2.7.11.1]
  TSPO (101431829): translocator protein [K05770]
  TSPO2 (101442054): translocator protein 2 isoform X1 [K05770]
  MFN2 (101423208): mitofusin-2 [K06030; EC 3.6.5.-]
  ATR (101424904): serine/threonine-protein kinase ATR isoform X1 [K06640; EC 2.7.11.1]
  LMNB1 (101415876): lamin-B1 [K07611]
  LMNB2 (101422056): LOW QUALITY PROTEIN: lamin-B2 [K07611]
  KRAS (101412233): GTPase KRas isoform X4 [K07827]
  RHOT1 (101434546): mitochondrial Rho GTPase 1 [K07870; EC 3.6.5.-]
  HTRA2 (101422887): serine protease HTRA2, mitochondrial isoform X1 [K08669; EC 3.4.21.108]
  CYCS (101413106): cytochrome c [K08738]
  101413908: cytochrome c [K08738]
  101416149: cytochrome c [K08738]
  101433110: cytochrome c [K08738]
  101442884: cytochrome c [K08738]
  111759729: cytochrome c [K08738]
  111763660: cytochrome c [K08738]
  111764560: cytochrome c [K08738]
  LATS1 (101433228): serine/threonine-protein kinase LATS1/2 [K08791; EC 2.7.11.1]
  LATS2 (101447909): serine/threonine-protein kinase LATS1/2 [K08791; EC 2.7.11.1]
  EIF2AK3 (101414351): eukaryotic translation initiation factor 2-alpha kinase 3 isoform X3 [K08860; EC 2.7.11.1]
  ELF2 (101424871): ETS-related transcription factor Elf-2 isoform X1 [K09428]
  ELF1 (101431403): ETS-related transcription factor Elf-1 isoform X1 [K09428]
  ELF4 (101445507): ETS-related transcription factor Elf-4 [K09428]
  TRAF4 (101426030): TNF receptor-associated factor 4 [K09848]
  TP63 (101418539): tumor protein 63 isoform X1 [K10149]
  BIRC6 (101445554): baculoviral IAP repeat-containing protein 6 [K10586; EC 2.3.2.23]
  SAV1 (101422072): scaffold protein salvador [K16686]
  DNM1L (101440319): dynamin-1-like protein [K17065; EC 3.6.5.5]
  DUSP10 (101441820): dual specificity protein phosphatase 10 [K20216; EC 3.1.3.16, 3.1.3.48]
  PARP1 (101426963): poly [ADP-ribose] polymerase 1 [K24070; EC 2.4.2.30]

This pathway is Apoptosis - fly - Dasypus novemcinctus (nine-banded armadillo).
KEGG pathway dnm04214
Class: Cellular Processes > Cell growth and death
